MapMan bin: RNA biosynthesis > RNA polymerase II-dependent transcription > transcription initiation > TFIIh basal transcription factor complex > core module > component SSL1
Species: Glycine max
Database: MapMan bin assignment (MapMan store resource 533)
Identifier: 15.3.3.5.1.2
Parent bin: RNA biosynthesis > RNA polymerase II-dependent transcription > transcription initiation > TFIIh basal transcription factor complex > core module

Genes assigned to this bin (2):
- LOC100793016 (general transcription factor IIH subunit 2)
- LOC100803090 (general transcription factor IIH subunit 2)
